Organism: Roseimaritima ulvae. Proteins placed by automatic annotation (unreviewed entries).

Sub-pathway: 5-aminolevulinate from L-glutamyl-tRNA(Glu)
Step 1 of 2: glutamyl-tRNA reductase (EC 1.2.1.70). Genes: hemA (UC8_59160, A0A5B9R0R6)
  (S)-4-amino-5-oxopentanoate + tRNA(Glu) + NADP(+) = L-glutamyl-tRNA(Glu) + NADPH + H(+) [RHEA:12344]
Step 2 of 2: glutamate-1-semialdehyde 2,1-aminomutase (EC 5.4.3.8). Genes: hemL (UC8_36090, A0A5B9QRF9)
  (S)-4-amino-5-oxopentanoate = 5-aminolevulinate [RHEA:14265]

Sub-pathway: coproporphyrinogen-III from 5-aminolevulinate
Step 1 of 4: porphobilinogen synthase (EC 4.2.1.24). Genes: hemB (UC8_23260, A0A5B9QQY0)
  2 5-aminolevulinate = porphobilinogen + 2 H2O + H(+) [RHEA:24064]
Step 4 of 4: uroporphyrinogen decarboxylase (EC 4.1.1.37). Genes: hemE (UC8_25860, A0A5B9R2S0)
  uroporphyrinogen III + 4 H(+) = coproporphyrinogen III + 4 CO2 [RHEA:19865]

Pathway: protoporphyrin-IX biosynthesis (porphyrin-containing compound metabolism) in Roseimaritima ulvae.
